MapMan bin: Chromatin organisation > post-translational histone modification > histone acetylation > NuA4 histone acetyltransferase complex
Species: Spirodela polyrhiza
Database: MapMan bin assignment (MapMan store resource 545)
Identifier: 12.3.2.1
Parent bin: Chromatin organisation > post-translational histone modification > histone acetylation
Child terms with annotated genes: Chromatin organisation > post-translational histone modification > histone acetylation > NuA4 histone acetyltransferase complex > Piccolo module (6); Chromatin organisation > post-translational histone modification > histone acetylation > NuA4 histone acetyltransferase complex > assembly platform (2); Chromatin organisation > post-translational histone modification > histone acetylation > NuA4 histone acetyltransferase complex > TINTIN module (2); Chromatin organisation > post-translational histone modification > histone acetylation > NuA4 histone acetyltransferase complex > helicase component RVB (2); Chromatin organisation > post-translational histone modification > histone acetylation > NuA4 histone acetyltransferase complex > module shared with NuA4/SWR1 complexes (3)

Chromatin organisation > post-translational histone modification > histone acetylation > NuA4 histone acetyltransferase complex > Piccolo module (6):
- spipo2g0039800
- spipo12g0025700
- spipo10g0029000
- spipo9g0005600
- spipo16g0053400
- spipo11g0003400

Chromatin organisation > post-translational histone modification > histone acetylation > NuA4 histone acetyltransferase complex > assembly platform (2):
- spipo17g0030100
- spipo6g0019000

Chromatin organisation > post-translational histone modification > histone acetylation > NuA4 histone acetyltransferase complex > TINTIN module (2):
spipo12g0004200, spipo9g0017600

Chromatin organisation > post-translational histone modification > histone acetylation > NuA4 histone acetyltransferase complex > helicase component RVB (2):
spipo0g0127400, spipo5g0033400

Chromatin organisation > post-translational histone modification > histone acetylation > NuA4 histone acetyltransferase complex > module shared with NuA4/SWR1 complexes (3):
spipo0g0111700 spipo11g0050200 spipo2g0040800
